NRXN3
Organism: Callithrix jacchus

Ligands in cell-cell communication lists:
ADGRL1: listed by ConnectomeDB2025; inferred from the human pair; PMID 22262843
C1QL2: listed by ConnectomeDB2025; inferred from the human pair; PMID 38358390
CBLN1: listed by ConnectomeDB2025; inferred from the human pair; PMID 36205393
CBLN2: listed by ConnectomeDB2025; inferred from the human pair; PMID 36205393
CLSTN3: listed by ConnectomeDB2025; inferred from the human pair; PMID 32434929
DAG1: listed by ConnectomeDB2025; inferred from the human pair; PMID 36997523
LRRTM1: listed by ConnectomeDB2025; inferred from the human pair; PMID 20519524
LRRTM2: listed by ConnectomeDB2025; inferred from the human pair; PMID 20519524
NLGN1: listed by ConnectomeDB2025; inferred from the human pair; PMID 8576240
NLGN2: listed by ConnectomeDB2025; inferred from the human pair; PMID 8576240
NLGN3: listed by ConnectomeDB2025; inferred from the human pair; PMID 8576240
NXPH1: listed by ConnectomeDB2025; inferred from the human pair; PMID 31566781, 9856994
NXPH3: listed by ConnectomeDB2025; inferred from the human pair; PMID 31566781, 9856994